Organism: Avibacterium volantium. Proteins placed by automatic annotation (unreviewed entries).

Member: glycine hydroxymethyltransferase (EC 2.1.2.1). Genes: glyA (NCTC3438_01770, A0A447SSI4)
  (6R)-5,10-methylene-5,6,7,8-tetrahydrofolate + glycine + H2O = (6S)-5,6,7,8-tetrahydrofolate + L-serine [RHEA:15481]
Member: methylenetetrahydrofolate reductase (NADH) (EC 1.5.1.54); methylenetetrahydrofolate reductase [NAD(P)H] (EC 1.5.1.20). Genes: metF (NCTC3438_01226, A0A3S4HTG7)
  (6S)-5-methyl-5,6,7,8-tetrahydrofolate + NAD(+) = (6R)-5,10-methylene-5,6,7,8-tetrahydrofolate + NADH + H(+) [RHEA:19821]
Member: methenyltetrahydrofolate cyclohydrolase (EC 3.5.4.9); methylenetetrahydrofolate dehydrogenase (NADP(+)) (EC 1.5.1.5). Genes: folD (NCTC3438_00649, A0A447SP49)
  (6R)-5,10-methenyltetrahydrofolate + H2O = (6R)-10-formyltetrahydrofolate + H(+) [RHEA:23700]
  (6R)-5,10-methylene-5,6,7,8-tetrahydrofolate + NADP(+) = (6R)-5,10-methenyltetrahydrofolate + NADPH [RHEA:22812]

Pathway: tetrahydrofolate interconversion (one-carbon metabolism) in Avibacterium volantium.
